A KEGG organism pathway
Organism: Paraburkholderia caribensis (Prokaryotes > Bacteria > Betaproteobacteria > Paraburkholderia)
Projected from a reference pathway through KEGG orthologs, so not all of it need apply to this organism.

Reaction sequence 1
(1) Catechol => cis,cis-Muconate. Catechol + Oxygen <=> cis,cis-Muconate (R00817, EC 1.13.11.1). Catalysed by catechol 1,2-dioxygenase: K788_00031790.
(2) cis,cis-Muconate <=> (S)-5-Oxo-2,5-dihydrofuran-2-acetate (R06989, EC 5.5.1.1). Catalysed by muconate cycloisomerase: K788_00031785.
(3) (S)-5-Oxo-2,5-dihydrofuran-2-acetate <=> 2-Oxo-2,3-dihydrofuran-5-acetate (R06990, EC 5.3.3.4). Catalysed by muconolactone D-isomerase: K788_0006309.
(4) 2-Oxo-2,3-dihydrofuran-5-acetate => 3-Oxoadipate. 2-Oxo-2,3-dihydrofuran-5-acetate + H2O <=> 3-Oxoadipate (R02991, EC 3.1.1.24). Catalysed by 3-oxoadipate enol-lactonase: K788_0004127, K788_0007697, K788_0008570.

Further reactions
- Cyclohexane-1-carboxylate => trans-4-Hydroxycyclohexanecarboxylate. Cyclohexane-1-carboxylate + 2 Reduced ferredoxin + Oxygen + 2 H+ <=> trans-4-Hydroxycyclohexanecarboxylate + 2 Oxidized ferredoxin + H2O (R13327, EC 1.14.15.40). Catalysed by 3-phenylpropionate/trans-cinnamate dioxygenase ferredoxin reductase component: K788_0005442, K788_0000480, K788_0000320, K788_0000830; ferredoxin, 2Fe-2S: K788_0007485, K788_0005441; cyclohexane-1-carboxylate 4-trans-hydroxylase: K788_0004290.
- 2-Hydroxy-2,4-pentadienoate => 4-Hydroxy-2-oxopentanoate. 2-Hydroxy-2,4-pentadienoate + H2O <=> 4-Hydroxy-2-oxopentanoate (R02601, EC 4.2.1.80). Catalysed by 2-keto-4-pentenoate hydratase: K788_0003906, K788_0000844.
- 2-Hydroxymuconate <=> gamma-Oxalocrotonate (R03966, EC 5.3.2.6). Catalysed by 4-oxalocrotonate tautomerase: K788_0004383, K788_0004370, K788_0006086, K788_0001876, K788_0007574, K788_0004382, K788_0003943.
- Benzene-1,2,4-triol => 3-Hydroxy-cis,cis-muconate. Benzene-1,2,4-triol + Oxygen <=> 3-Hydroxy-cis,cis-muconate (R04061, EC 1.13.11.37). Catalysed by hydroxyquinol 1,2-dioxygenase: K788_0000211, K788_0005293.
- 2-Maleylacetate => 3-Oxoadipate. 3-Oxoadipate + NAD+ <=> 2-Maleylacetate + NADH + H+ (R02988, EC 1.3.1.32). Catalysed by maleylacetate reductase: K788_0000212, K788_0005292.
- 3-Oxoadipate => 3-Oxoadipyl-CoA. Succinyl-CoA + 3-Oxoadipate <=> Succinate + 3-Oxoadipyl-CoA (R02990, EC 2.8.3.6). Catalysed by 3-oxoadipate CoA-transferase, alpha subunit: K788_0007694; 3-oxoadipate CoA-transferase, beta subunit: K788_0007695.
- 3-Oxoadipyl-CoA => Succinyl-CoA + Acetyl-CoA. Succinyl-CoA + Acetyl-CoA <=> CoA + 3-Oxoadipyl-CoA (R00829, EC 2.3.1.16, 2.3.1.174). Catalysed by acetyl-CoA acyltransferase: K788_0008384, K788_0001075; 3-oxoadipyl-CoA thiolase: K788_0002679, K788_0000016.
- 3-Oxoadipate => Succinyl-CoA. 3-Oxoadipate + Acetyl-CoA <=> Acetoacetate + Succinyl-CoA (R13360, EC 2.3.1.318). Catalysed by 3-oxoadipate:acetyl-CoA acetyltransferase: K788_0004504.
- 2-Maleylacetate => 3-Oxoadipate. 3-Oxoadipate + NADP+ <=> 2-Maleylacetate + NADPH + H+ (R02989, EC 1.3.1.32). Catalysed by maleylacetate reductase: K788_0000212, K788_0005292.
- 3,4-Dihydroxybenzoate => 3-Carboxy-cis,cis-muconate. 3,4-Dihydroxybenzoate + Oxygen <=> 3-Carboxy-cis,cis-muconate (R01631, EC 1.13.11.3). Catalysed by protocatechuate 3,4-dioxygenase, alpha subunit: K788_0000300; protocatechuate 3,4-dioxygenase, beta subunit: K788_0000299.
- 3-Carboxy-cis,cis-muconate => 2-Carboxy-2,5-dihydro-5-oxofuran-2-acetate. 2-Carboxy-2,5-dihydro-5-oxofuran-2-acetate <=> 3-Carboxy-cis,cis-muconate (R03307, EC 5.5.1.2). Catalysed by 3-carboxy-cis,cis-muconate cycloisomerase: K788_0007696, K788_0006184.
- 2-Carboxy-2,5-dihydro-5-oxofuran-2-acetate <=> 2-Oxo-2,3-dihydrofuran-5-acetate. 2-Carboxy-2,5-dihydro-5-oxofuran-2-acetate <=> 2-Oxo-2,3-dihydrofuran-5-acetate + CO2 (R03470, EC 4.1.1.44). Catalysed by 4-carboxymuconolactone decarboxylase: K788_0007939, K788_0007698, K788_0006056, K788_0001147, K788_0003016, K788_0001878.
- Parapyruvate => Pyruvate. Parapyruvate <=> 2 Pyruvate (R00008, EC 4.1.3.17). Catalysed by 4-hydroxy-4-methyl-2-oxoglutarate aldolase: K788_0005433, K788_0004287.
- 4-Hydroxybenzoate <=> 3,4-Dihydroxybenzoate. 4-Hydroxybenzoate + Oxygen + NADPH + H+ <=> 3,4-Dihydroxybenzoate + NADP+ + H2O (R01298, EC 1.14.13.2). Catalysed by p-hydroxybenzoate 3-monooxygenase: K788_0006322, K788_0007693.
- 4-Hydroxybenzoyl-CoA => 4-Hydroxybenzoate. 4-Hydroxybenzoyl-CoA + H2O <=> 4-Hydroxybenzoate + CoA (R01301, EC 3.1.2.23). Catalysed by 4-hydroxybenzoyl-CoA thioesterase: K788_0001054.
- Benzoyl-CoA => 2,3-Epoxy-2,3-dihydrobenzoyl-CoA. Benzoyl-CoA + NADPH + H+ + Oxygen <=> 2,3-Epoxy-2,3-dihydrobenzoyl-CoA + NADP+ + H2O (R09555, EC 1.14.13.208). Catalysed by benzoyl-CoA 2,3-epoxidase subunit A: K788_0006466; benzoyl-CoA 2,3-epoxidase subunit B: K788_0006465.
- 2,3-Epoxy-2,3-dihydrobenzoyl-CoA => 3,4-Didehydroadipyl-CoA semialdehyde. 2,3-Epoxy-2,3-dihydrobenzoyl-CoA + 2 H2O <=> 3,4-Didehydroadipyl-CoA semialdehyde + Formate (R09556, EC 4.1.2.44). Catalysed by benzoyl-CoA-dihydrodiol lyase: K788_0006464.
- 3-Hydroxypimeloyl-CoA => 3-Oxopimeloyl-CoA. 3-Hydroxypimeloyl-CoA + NAD+ <=> 3-Oxopimeloyl-CoA + NADH + H+ (R05305, EC 1.1.1.35). Catalysed by 3-hydroxyacyl-CoA dehydrogenase: K788_0001782, K788_0008385, K788_0004449.
- 3-Oxopimeloyl-CoA => Glutaryl-CoA. 3-Oxopimeloyl-CoA + CoA <=> Glutaryl-CoA + Acetyl-CoA (R05586, EC 2.3.1.16). Catalysed by acetyl-CoA acyltransferase: K788_0008384, K788_0001075.
- Glutaryl-CoA => Crotonoyl-CoA. Glutaryl-CoA + Electron-transferring flavoprotein <=> Crotonoyl-CoA + Reduced electron-transferring flavoprotein + CO2 (R02488, EC 1.3.8.6). Catalysed by glutaryl-CoA dehydrogenase: K788_0004926.
- Crotonoyl-CoA => (S)-3-Hydroxybutanoyl-CoA. (S)-3-Hydroxybutanoyl-CoA <=> Crotonoyl-CoA + H2O (R03026, EC 4.2.1.17). Catalysed by enoyl-CoA hydratase: K788_0002681.
- (S)-3-Hydroxybutanoyl-CoA => Acetoacetyl-CoA. (S)-3-Hydroxybutanoyl-CoA + NADP+ <=> Acetoacetyl-CoA + NADPH + H+ (R01976, EC 1.1.1.157). Catalysed by 3-hydroxybutyryl-CoA dehydrogenase: K788_0008207, K788_0000911, K788_0004365, K788_0004265.
- Acetoacetyl-CoA => Acetyl-CoA. 2 Acetyl-CoA <=> CoA + Acetoacetyl-CoA (R00238, EC 2.3.1.16, 2.3.1.9). Catalysed by acetyl-CoA C-acetyltransferase: K788_0008145, K788_0004144, K788_0007971, K788_0007977, K788_00022560, K788_0002436; acetyl-CoA acyltransferase: K788_0008384, K788_0001075.
- Benzoate => Benzoyl-CoA. ATP + Benzoate + CoA <=> AMP + Diphosphate + Benzoyl-CoA (R01422, EC 6.2.1.25). Catalysed by benzoate-CoA ligase: K788_0006461.
- 2,3-Dihydroxybenzoate => 3-Carboxy-2-hydroxymuconate semialdehyde. 2,3-Dihydroxybenzoate + Oxygen <=> 3-Carboxy-2-hydroxymuconate semialdehyde (R01507, EC 1.13.11.14). Catalysed by 2,3-dihydroxy-p-cumate/2,3-dihydroxybenzoate 3,4-dioxygenase: K788_0001492.
- 2-Pyrone-4,6-dicarboxylate => (1E)-4-Oxobut-1-ene-1,2,4-tricarboxylate. 2-Pyrone-4,6-dicarboxylate + H2O <=> (1E)-4-Oxobut-1-ene-1,2,4-tricarboxylate (R04277, EC 3.1.1.57). Catalysed by 2-pyrone-4,6-dicarboxylate lactonase: K788_0006188.
- (1E)-4-Oxobut-1-ene-1,2,4-tricarboxylate => 4-Carboxy-4-hydroxy-2-oxoadipate. 4-Carboxy-4-hydroxy-2-oxoadipate <=> (1E)-4-Oxobut-1-ene-1,2,4-tricarboxylate + H2O (R04478, EC 4.2.1.83). Catalysed by 4-oxalmesaconate hydratase: K788_0005434, K788_0001313, K788_0001937, K788_0006050.
- 4-Carboxy-4-hydroxy-2-oxoadipate <=> Oxaloacetate + Pyruvate (R00350, EC 4.1.3.17). Catalysed by 4-hydroxy-4-methyl-2-oxoglutarate aldolase: K788_0005433, K788_0004287.
- Benzoate => (1R,6S)-1,6-Dihydroxycyclohexa-2,4-diene-1-carboxylate. Benzoate + NADH + H+ + Oxygen <=> (1R,6S)-1,6-Dihydroxycyclohexa-2,4-diene-1-carboxylate + NAD+ (R05621, EC 1.14.12.10). Catalysed by benzoate/toluate 1,2-dioxygenase subunit alpha: K788_0005749; benzoate/toluate 1,2-dioxygenase subunit beta: K788_0005750; benzoate/toluate 1,2-dioxygenase reductase component: K788_0005751.
- (1R,6S)-1,6-Dihydroxycyclohexa-2,4-diene-1-carboxylate => Catechol. (1R,6S)-1,6-Dihydroxycyclohexa-2,4-diene-1-carboxylate + NAD+ <=> Catechol + NADH + CO2 + H+ (R00813, EC 1.3.1.25). Catalysed by dihydroxycyclohexadiene carboxylate dehydrogenase: K788_0005752.
- Benzoate => (1R,6S)-1,6-Dihydroxycyclohexa-2,4-diene-1-carboxylate. Benzoate + NADPH + H+ + Oxygen <=> (1R,6S)-1,6-Dihydroxycyclohexa-2,4-diene-1-carboxylate + NADP+ (R05622, EC 1.14.12.10). Catalysed by benzoate/toluate 1,2-dioxygenase subunit alpha: K788_0005749; benzoate/toluate 1,2-dioxygenase subunit beta: K788_0005750; benzoate/toluate 1,2-dioxygenase reductase component: K788_0005751.

This pathway is Benzoate degradation - Paraburkholderia caribensis.
KEGG pathway bcai00362
Class: Metabolism > Xenobiotics biodegradation and metabolism

Modules complete in this genome
- Benzoate degradation, benzoate => catechol / methylbenzoate => methylcatechol (M00551)
- Catechol ortho-cleavage, catechol => 3-oxoadipate (M00568)
